A KEGG organism pathway
Organism: Leptothrix cholodnii (Prokaryotes > Bacteria > Betaproteobacteria > Leptothrix)
Projected from a reference pathway through KEGG orthologs, so not all of it need apply to this organism.

## Reaction sequence 1
Step 1: L-Aspartate => 4-Phospho-L-aspartate. ATP + L-Aspartate <=> ADP + 4-Phospho-L-aspartate (R00480, EC 2.7.2.4). Catalysed by aspartate kinase: Lcho_1674.
Step 2: 4-Phospho-L-aspartate => L-Aspartate 4-semialdehyde. L-Aspartate 4-semialdehyde + Orthophosphate + NADP+ <=> 4-Phospho-L-aspartate + NADPH + H+ (R02291, EC 1.2.1.11). Catalysed by aspartate-semialdehyde dehydrogenase: Lcho_1678.
Step 3: L-Aspartate 4-semialdehyde => (2S,4S)-4-Hydroxy-2,3,4,5-tetrahydrodipicolinate. L-Aspartate 4-semialdehyde + Pyruvate <=> (2S,4S)-4-Hydroxy-2,3,4,5-tetrahydrodipicolinate + H2O (R10147, EC 4.3.3.7). Catalysed by 4-hydroxy-tetrahydrodipicolinate synthase: Lcho_2640.
Step 4: (2S,4S)-4-Hydroxy-2,3,4,5-tetrahydrodipicolinate => 2,3,4,5-Tetrahydrodipicolinate. 2,3,4,5-Tetrahydrodipicolinate + NAD+ + H2O <=> (2S,4S)-4-Hydroxy-2,3,4,5-tetrahydrodipicolinate + NADH + H+ (R04198, EC 1.17.1.8). Catalysed by 4-hydroxy-tetrahydrodipicolinate reductase: Lcho_0476. Alternatively: 2,3,4,5-Tetrahydrodipicolinate + NADP+ + H2O <=> (2S,4S)-4-Hydroxy-2,3,4,5-tetrahydrodipicolinate + NADPH + H+ (R04199, EC 1.17.1.8). Catalysed by 4-hydroxy-tetrahydrodipicolinate reductase: Lcho_0476.
Step 5: 2,3,4,5-Tetrahydrodipicolinate => N-Succinyl-2-L-amino-6-oxoheptanedioate. Succinyl-CoA + 2,3,4,5-Tetrahydrodipicolinate + H2O <=> CoA + N-Succinyl-2-L-amino-6-oxoheptanedioate (R04365, EC 2.3.1.117). Catalysed by 2,3,4,5-tetrahydropyridine-2,6-dicarboxylate N-succinyltransferase: Lcho_2516.
Step 6: N-Succinyl-2-L-amino-6-oxoheptanedioate <=> N-Succinyl-LL-2,6-diaminoheptanedioate. N-Succinyl-LL-2,6-diaminoheptanedioate + 2-Oxoglutarate <=> N-Succinyl-2-L-amino-6-oxoheptanedioate + L-Glutamate (R04475, EC 2.6.1.17). Catalysed by acetylornithine/N-succinyldiaminopimelate aminotransferase: Lcho_0906; N-succinyldiaminopimelate aminotransferase: Lcho_2515.
Step 7: N-Succinyl-LL-2,6-diaminoheptanedioate => LL-2,6-Diaminoheptanedioate. N-Succinyl-LL-2,6-diaminoheptanedioate + H2O <=> Succinate + LL-2,6-Diaminoheptanedioate (R02734, EC 3.5.1.18). Catalysed by succinyl-diaminopimelate desuccinylase: Lcho_1098, Lcho_2518.
Step 8: LL-2,6-Diaminoheptanedioate <=> meso-2,6-Diaminoheptanedioate (R02735, EC 5.1.1.7). Catalysed by diaminopimelate epimerase: Lcho_0129.
Step 9: meso-2,6-Diaminoheptanedioate => L-Lysine. meso-2,6-Diaminoheptanedioate <=> L-Lysine + CO2 (R00451, EC 4.1.1.20). Catalysed by diaminopimelate decarboxylase: Lcho_3410.

## Further reactions
* 2-Oxoadipate <=> L-2-Aminoadipate. L-2-Aminoadipate + 2-Oxoglutarate <=> 2-Oxoadipate + L-Glutamate (R01939, EC 2.6.1.39). Catalysed by 2-aminoadipate transaminase: Lcho_3539.
* meso-2,6-Diaminoheptanedioate => UDP-N-acetylmuramoyl-L-alanyl-gamma-D-glutamyl-meso-2,6-diaminopimelate. ATP + UDP-N-acetylmuramoyl-L-alanyl-D-glutamate + meso-2,6-Diaminoheptanedioate <=> ADP + Orthophosphate + UDP-N-acetylmuramoyl-L-alanyl-gamma-D-glutamyl-meso-2,6-diaminopimelate (R02788, EC 6.3.2.13). Catalysed by UDP-N-acetylmuramoyl-L-alanyl-D-glutamate--2,6-diaminopimelate ligase: Lcho_0517.
* UDP-N-acetylmuramoyl-L-alanyl-gamma-D-glutamyl-meso-2,6-diaminopimelate => UDP-N-acetylmuramoyl-L-alanyl-D-glutamyl-6-carboxy-L-lysyl-D-alanyl-D-alanine. ATP + UDP-N-acetylmuramoyl-L-alanyl-gamma-D-glutamyl-meso-2,6-diaminopimelate + D-Alanyl-D-alanine <=> ADP + Orthophosphate + UDP-N-acetylmuramoyl-L-alanyl-D-glutamyl-6-carboxy-L-lysyl-D-alanyl-D-alanine (R04617, EC 6.3.2.10). Catalysed by UDP-N-acetylmuramoyl-tripeptide--D-alanyl-D-alanine ligase: Lcho_0518.
* L-Homoserine <=> L-Aspartate 4-semialdehyde. L-Homoserine + NAD+ <=> L-Aspartate 4-semialdehyde + NADH + H+ (R01773, EC 1.1.1.3). Catalysed by homoserine dehydrogenase: Lcho_2025.
* L-Homoserine <=> L-Aspartate 4-semialdehyde. L-Homoserine + NADP+ <=> L-Aspartate 4-semialdehyde + NADPH + H+ (R01775, EC 1.1.1.3). Catalysed by homoserine dehydrogenase: Lcho_2025.

The pathway described above: Lysine biosynthesis - Leptothrix cholodnii
KEGG pathway lch00300
Class: Metabolism > Amino acid metabolism

## Modules complete in this genome
* Lysine biosynthesis, succinyl-DAP pathway, aspartate => lysine (M00016)
